L-methionine biosynthesis via de novo pathway in Acidianus brierleyi

Class: Amino-acid biosynthesis. Proteins placed by automatic annotation (unreviewed entries).

Sub-pathway: L-homoserine from L-aspartate
Step 1 of 3: aspartate kinase (EC 2.7.2.4). Genes: DFR85_10630 (A0A2U9IGC9)
  L-aspartate + ATP = 4-phospho-L-aspartate + ADP [RHEA:23776]

Not placed at a step:
Other members. Genes: metE (DFR85_07910, A0A2U9IEW2), DFR85_09155 (A0A2U9IFF6)
